PanModel (Yeast-Species-GEMs, pan): Reactions with no subsystem (part 3 of 18)
Organism: Saccharomyces cerevisiae S288C
2502 reactions and 2009 genes.

268. versiconol:DP+ oxidoreductase (r_4856), EC 1.1.1.353
   H+ + NADPH + (2S-3S)-versiconal hemiacetal -> NADP(+) + (S)-versiconol  (cytoplasm)
   Genes: yHMPu5000034673_Blastobotrys_nivea@Seq_1414

269. D-arabinitol:DP+ oxidoreductase (r_4878), EC 1.1.1.287
   NADP(+) + D-arabinitol <-> H+ + NADPH + D-ribulose  (cytoplasm)
   Genes: Dekkera_bruxellensis@Seq_511 or yHMPu5000034761_Lipomyces_lipofer@Seq_3584

270. D-arabinitol:D+ 2-oxidoreductase (D-ribulose-forming) (r_4692), EC 1.1.1.250
   NAD + D-arabinitol <-> H+ + NADH + D-ribulose  (cytoplasm)
   Genes: Ascoidea_asiatica@Seq_3633 or Lachancea_dasiensis@Seq_2651 or Stagonospora_nodorum@Seq_4120 or yHMPu5000034887_Ogataea_trehaloabstinens@Seq_1110 or yHMPu5000034952_Citeromyces_siamensis@Seq_6283 or yHMPu5000034952_Citeromyces_siamensis@Seq_835 or yHMPu5000035048_Barnettozyma_salicaria@Seq_317 or yHMPu5000035048_Barnettozyma_salicaria@Seq_4728 or yHMPu5000035048_Barnettozyma_salicaria@Seq_5331 or yHMPu5000035633_Candida_hispaniensis@Seq_2087 or yHMPu5000041822_Dipodascus_geniculatus@Seq_921 or yHMPu5000034754_Lipomyces_arxii@Seq_5868

271. ATP:D-ribulose 5-phosphotransferase (r_5227), EC 2.7.1.16, 2.7.1.47
   ADP + D-ribulose 5-phosphate + H+ <-> ATP + D-ribulose  (cytoplasm)
   Genes: YDR109C
   Note: NOTES: added after Gapfilling;

272. "(1'S)-averantin,[reduced DPH---hemoprotein reductase]:oxygen oxidoreductase (5'-hydroxylating)" (r_4887), EC 1.14.13.174
   H2O + NADP(+) + (1'S,5'S)-5'-hydroxyaverantin -> H+ + NADPH + oxygen + (1'S)-averantin  (cytoplasm)
   Genes: Aspergillus_nidulans@Seq_8064 or Fusarium_graminearum@Seq_7137 or Botrytis_cinerea@Seq_6751 or Fusarium_graminearum@Seq_8792 or Aspergillus_nidulans@Seq_2608 or Stagonospora_nodorum@Seq_159 or Aspergillus_nidulans@Seq_175 or Stagonospora_nodorum@Seq_162 or Stagonospora_nodorum@Seq_536 or Botrytis_cinerea@Seq_9681 or Botrytis_cinerea@Seq_13280 or Stagonospora_nodorum@Seq_2787 or Stagonospora_nodorum@Seq_3009 or Sclerotinia_sclerotiorum@Seq_1961 or Stagonospora_nodorum@Seq_5263 or Sclerotinia_sclerotiorum@Seq_7164 or Botrytis_cinerea@Seq_13931 or Stagonospora_nodorum@Seq_7610 or Stagonospora_nodorum@Seq_11083 or Stagonospora_nodorum@Seq_8957

273. "(1'S)-averantin,[reduced DPH---hemoprotein reductase]:oxygen oxidoreductase (5'-hydroxylating)" (r_4888), EC 1.14.13.174
   H2O + NADP(+) + (1'S,5'R)-5'-hydroxyaverantin -> 2 H+ + NADPH + oxygen + (1'S)-averantin  (cytoplasm)
   Genes: Aspergillus_nidulans@Seq_8064 or Fusarium_graminearum@Seq_7137 or Botrytis_cinerea@Seq_6751 or Fusarium_graminearum@Seq_8792 or Aspergillus_nidulans@Seq_2608 or Stagonospora_nodorum@Seq_159 or Aspergillus_nidulans@Seq_175 or Stagonospora_nodorum@Seq_162 or Stagonospora_nodorum@Seq_536 or Botrytis_cinerea@Seq_9681 or Botrytis_cinerea@Seq_13280 or Stagonospora_nodorum@Seq_2787 or Stagonospora_nodorum@Seq_3009 or Sclerotinia_sclerotiorum@Seq_1961 or Stagonospora_nodorum@Seq_5263 or Sclerotinia_sclerotiorum@Seq_7164 or Botrytis_cinerea@Seq_13931 or Stagonospora_nodorum@Seq_7610 or Stagonospora_nodorum@Seq_11083 or Stagonospora_nodorum@Seq_8957

274. nitrous-oxide:DP+ oxidoreductase (r_4896), EC 1.7.1.14
   H2O + NADP(+) + nitrous oxide -> H+ + NADPH + 2 nitric oxide  (cytoplasm)
   Genes: Stagonospora_nodorum@Seq_5874

275. nitric oxide, NADPH2:oxygen oxidoreductase (r_4254), EC 1.14.12.17
   NADH + 2 oxygen + 2 nitric oxide -> H+ + NAD + 2 nitrate  (cytoplasm)
   Genes: YHB1
   Note: NOTES: added after new annotation (PR #142)

276. nitrite:D+ oxidoreductase;DH:nitrate oxidoreductase (r_4682), EC 1.7.1.1, 1.7.1.2
   H+ + NADH + nitrate -> H2O + NAD + Nitrite  (cytoplasm)
   Genes: Arxula_adeninivorans@Seq_2722 or Neurospora_crassa@Seq_8391 or SEC23 or yHMPu5000034950_Citeromyces_hawaiiensis@Seq_1662 or yHMPu5000034952_Citeromyces_siamensis@Seq_8038 or yHMPu5000034978_Cyberlindnera_mrakii@Seq_1402 or yHMPu5000034978_Cyberlindnera_mrakii@Seq_2842 or yHMPu5000034978_Cyberlindnera_mrakii@Seq_3847 or yHMPu5000034978_Cyberlindnera_mrakii@Seq_4349 or yHMPu5000034978_Cyberlindnera_mrakii@Seq_4921 or yHMPu5000035044_Barnettozyma_californica@Seq_225 or yHMPu5000035045_Barnettozyma_hawaiiensis@Seq_5072 or yHMPu5000035687_Cyberlindnera_suaveolens@Seq_1707
   Note: NOTES: added after Gapfilling;

277. ammonia:D+ oxidoreductase (r_4751), EC 1.7.1.15, 1.7.1.4
   5 H+ + 3 NADH + Nitrite -> ammonium + 2 H2O + 3 NAD  (cytoplasm)
   Genes: Arxula_adeninivorans@Seq_2722 or Aspergillus_nidulans@Seq_1001 or yHMPu5000034947_Ambrosiozyma_philentoma@Seq_3605 or yHMPu5000034947_Ambrosiozyma_philentoma@Seq_4822 or yHMPu5000034952_Citeromyces_siamensis@Seq_12781 or yHMPu5000034952_Citeromyces_siamensis@Seq_1379 or yHMPu5000034952_Citeromyces_siamensis@Seq_3293 or yHMPu5000034979_Cyberlindnera_misumaiensis@Seq_1844 or yHMPu5000034979_Cyberlindnera_misumaiensis@Seq_2742 or yHMPu5000034979_Cyberlindnera_misumaiensis@Seq_5584
   Note: NOTES: added after Gapfilling;

278. ammonia:DP+ oxidoreductase (r_5156), EC 1.1.1.-, 1.1.1.315
   5 H+ + 3 NADPH + Nitrite -> ammonium + 2 H2O + 3 NADP(+)  (cytoplasm)
   Genes: yHMPu5000034947_Ambrosiozyma_philentoma@Seq_3605 or yHMPu5000034947_Ambrosiozyma_philentoma@Seq_4822 or yHMPu5000034952_Citeromyces_siamensis@Seq_3293 or yHMPu5000034952_Citeromyces_siamensis@Seq_12781 or yHMPu5000034952_Citeromyces_siamensis@Seq_1379 or yHMPu5000034979_Cyberlindnera_misumaiensis@Seq_1844 or yHMPu5000034979_Cyberlindnera_misumaiensis@Seq_2742 or yHMPu5000034979_Cyberlindnera_misumaiensis@Seq_5584

279. D-glyceraldehyde 3-phosphate:DP+ oxidoreductase (r_4908), EC 1.2.1.9, 1.2.1.90
   glyceraldehyde 3-phosphate + H2O + NADP(+) -> 3-phosphonato-D-glycerate(3-) + 2 H+ + NADPH  (cytoplasm)
   Genes: Geotrichum_candidum@Seq_6512

280. 3-Phospho-D-glycerate transport in/out via proton symport (r_4445)
   H+ [extracellular] + 3-phosphonato-D-glycerate(3-) [extracellular] <-> 3-phosphonato-D-glycerate(3-) [cytoplasm] + H+ [cytoplasm]
   Note: NOTES: added after the Biolog update (PR #149); seed:rxn05479;3-phosphonato-D-glycerate(3-)_P Source

281. "D-phosphoglycerate 2,3-phosphomutase" (r_4973), EC 5.4.2.1, 5.4.2.11, 5.4.2.12
   2-phospho-D-glyceric acid <-> 3-phosphonato-D-glycerate(3-)  (cytoplasm)
   Genes: Lipomyces_starkeyi@Seq_2577

282. "(2E,6E)-farnesoate,[reduced DPH---hemoprotein reductase]:oxygen oxidoreductase" (r_4935), EC 1.14.13.203
   H2O + NADP(+) + juvenile hormone III carboxylate -> H+ + NADPH + oxygen + Farnesoic acid  (cytoplasm)
   Genes: Stagonospora_nodorum@Seq_1625

283. farnesal:NAD+ oxidoreductase (r_4307), EC 1.2.1.3
   H2O + NAD + 2-trans,6-trans-Farnesal <-> H+ + NADH + Farnesoic acid  (cytoplasm)
   Genes: HFD1
   Note: NOTES: added after new annotation (PR #142)

284. glycerol:DP+ oxidoreductase (r_4944), EC 1.1.1.2, 1.1.1.21, 1.1.1.372, 1.1.1.72
   glycerol + NADP(+) <-> D-glyceraldehyde + H+ + NADPH  (cytoplasm)
   Genes: Fusarium_graminearum@Seq_1806 or Aspergillus_nidulans@Seq_10090 or Sclerotinia_sclerotiorum@Seq_14489 or Stagonospora_nodorum@Seq_2853

285. D-Glyceraldehyde:NAD+ oxidoreductase (r_4291), EC 1.2.1.3
   D-glyceraldehyde + H2O + NAD <-> 2 H+ + NADH + D-Glycerate  (cytoplasm)
   Genes: HFD1
   Note: NOTES: added after new annotation (PR #142)

286. "(R,R)-tartrate carboxy-lyase (D-glycerate-forming)" (r_4720), EC 4.1.1.73
   H+ + (2R,3R)-tartrate <-> CO2 + D-Glycerate  (cytoplasm)
   Genes: Fusarium_graminearum@Seq_9858 or Stagonospora_nodorum@Seq_2623

287. ATP:(R)-glycerate 2-phosphotransferase (r_4762), EC 2.7.1.165, 2.7.1.31
   ATP + D-Glycerate -> 2-phospho-D-glyceric acid + ADP + H+  (cytoplasm)
   Genes: Coccidioides_immitis@Seq_3526

288. D-Glycerate 2-phosphate transport in/out via proton symport (r_4444)
   H+ [extracellular] + 2-phospho-D-glyceric acid [extracellular] <-> 2-phospho-D-glyceric acid [cytoplasm] + H+ [cytoplasm]
   Note: NOTES: added after the Biolog update (PR #149); seed:rxn05474;2-phospho-D-glyceric acid_P Source

289. Glycerol:D+ oxidoreductase (r_5073), EC 1.14.13.-, 1.14.18.1
   glycerol + NAD <-> D-glyceraldehyde + H+ + NADH  (cytoplasm)
   Genes: Ascoidea_asiatica@Seq_615 or Aspergillus_nidulans@Seq_10090 or Aspergillus_nidulans@Seq_4324 or Candida_parapsilosis@Seq_3886 or Fusarium_graminearum@Seq_1806 or Lipomyces_starkeyi@Seq_8074 or Metschnikowia_cerradonensis@Seq_1055 or Nakazawaea_peltata@Seq_2761 or Sclerotinia_sclerotiorum@Seq_8264 or Yarrowia_keelungensis@Seq_3217 or yHAB159_Kazachstania_solicola@Seq_19 or yHMPu5000026142_Citeromyces_matritensis@Seq_5424 or yHMPu5000026142_Citeromyces_matritensis@Seq_5771 or yHMPu5000034607_Saccharomycopsis_capsularis@Seq_980 or yHMPu5000034625_Pichia_kudriavzevii@Seq_2148 or yHMPu5000034631_Martiniozyma_abiesophila@Seq_10929 or yHMPu5000034631_Martiniozyma_abiesophila@Seq_1206 or yHMPu5000034631_Martiniozyma_abiesophila@Seq_12580 or yHMPu5000034631_Martiniozyma_abiesophila@Seq_3015 or yHMPu5000034631_Martiniozyma_abiesophila@Seq_6808 or yHMPu5000034655_Botryozyma_nematodophila@Seq_9815 or yHMPu5000034671_Blastobotrys_peoriensis@Seq_1022 or yHMPu5000034673_Blastobotrys_nivea@Seq_6326 or yHMPu5000034754_Lipomyces_arxii@Seq_620 or yHMPu5000034754_Lipomyces_arxii@Seq_6365 or yHMPu5000034754_Lipomyces_arxii@Seq_6741 or yHMPu5000034760_Lipomyces_kononenkoae@Seq_1189 or yHMPu5000034947_Ambrosiozyma_philentoma@Seq_233 or yHMPu5000034952_Citeromyces_siamensis@Seq_12537 or yHMPu5000034952_Citeromyces_siamensis@Seq_8934 or yHMPu5000034974_Deakozyma_indianensis@Seq_2743 or yHMPu5000035261_Candida_ponderosae@Seq_6230 or yHMPu5000035274_Wickerhamomyces_alni@Seq_1626 or yHMPu5000035645_Yarrowia_divulgata@Seq_3641 or yHMPu5000035699_Cyberlindnera_maclurae@Seq_5696

290. MNXR119388 (r_4945)
   H2O + NADP(+) + 3-hydroxybenzyl alcohol -> H+ + NADPH + oxygen + 3-phenylphenol  (cytoplasm)
   Genes: Fusarium_graminearum@Seq_3680

291. R03545 (r_4949), EC 1.1.1.-
   NADP(+) + butan-1-ol <-> H+ + NADPH + butanal  (cytoplasm)
   Genes: Coccidioides_immitis@Seq_4320 or Stagonospora_nodorum@Seq_4199

292. butanal:D+ oxidoreductase (CoA-acylating) (r_5145), EC 1.2.1.44
   CoA + NAD + butanal <-> H+ + NADH + butanoyl-CoA  (cytoplasm)
   Genes: Coccidioides_immitis@Seq_2475

293. xylitol:DP+ oxidoreductase (r_4977), EC 1.1.1.21, 1.1.1.307
   NADP(+) + xylitol <-> D-xylose + H+ + NADPH  (cytoplasm)
   Genes: Alloascoidea_hylecoeti@Seq_1774

294. D-xylose transport (r_1719)
   D-xylose [extracellular] <-> D-xylose [cytoplasm]
   Genes: HXT5

295. MNXR104804 (r_5020), EC 1.13.11.24
   NADH [cytoplasm] + NADP(+) [cytoplasm] + H(+) [extracellular] -> NAD [cytoplasm] + NADPH [cytoplasm] + H(+) [cytoplasm]
   Genes: Aspergillus_nidulans@Seq_4806 or Stagonospora_nodorum@Seq_6810

296. "Benzpyrene,DPH:oxygen oxidoreductase (RH-hydroxylating or -epoxidizing)" (r_5054), EC 1.14.14.1
   H+ + NADPH + oxygen + benzo[a]pyrene <-> H2O + NADP(+) + Benzo[a]pyrene-7,8-oxide  (cytoplasm)
   Genes: Fusarium_graminearum@Seq_8792 or Stagonospora_nodorum@Seq_11395 or Sporopachydermia_quercuum@Seq_5820 or Fusarium_graminearum@Seq_3680 or yHMPu5000034742_Lipomyces_suomiensis@Seq_5736 or Stagonospora_nodorum@Seq_1625 or Aspergillus_nidulans@Seq_3801 or Stagonospora_nodorum@Seq_7114 or Stagonospora_nodorum@Seq_1491 or Neurospora_crassa@Seq_6565 or Neurospora_crassa@Seq_1100

297. "1-nitronaphthalene, DPH:oxygen oxidoreductase (RH-hydroxylating or -epoxidizing)" (r_5063), EC 1.14.13.-, 1.14.14.1
   H+ + NADPH + oxygen + 1-nitronaphthalene <-> H2O + NADP(+) + 1-Nitronaphthalene-5,6-oxide  (cytoplasm)
   Genes: Fusarium_graminearum@Seq_3536 or Fusarium_graminearum@Seq_5397 or Fusarium_graminearum@Seq_714 or Stagonospora_nodorum@Seq_11395 or Sporopachydermia_quercuum@Seq_5820 or Fusarium_graminearum@Seq_3680 or yHMPu5000034742_Lipomyces_suomiensis@Seq_5736 or Stagonospora_nodorum@Seq_1625 or Saitoella_complicata@Seq_2744 or Aspergillus_nidulans@Seq_3801 or Stagonospora_nodorum@Seq_7114 or Stagonospora_nodorum@Seq_3885 or Stagonospora_nodorum@Seq_1491 or Neurospora_crassa@Seq_6565 or Neurospora_crassa@Seq_1100 or Stagonospora_nodorum@Seq_2919

298. "Propane-1,2-diol:DP+ oxidoreductase" (r_5078), EC 1.1.1.21, 1.1.1.6
   NADP(+) + propane-1,2-diol <-> (S)-lactaldehyde + H+ + NADPH  (cytoplasm)
   Genes: Ascoidea_asiatica@Seq_615 or Aspergillus_nidulans@Seq_10090 or Aspergillus_nidulans@Seq_4324 or Candida_parapsilosis@Seq_3886 or Fusarium_graminearum@Seq_1806 or Lipomyces_starkeyi@Seq_8074 or Metschnikowia_cerradonensis@Seq_1055 or Nakazawaea_peltata@Seq_2761 or Sclerotinia_sclerotiorum@Seq_8264 or Yarrowia_keelungensis@Seq_3217 or yHAB159_Kazachstania_solicola@Seq_19 or yHMPu5000026142_Citeromyces_matritensis@Seq_5424 or yHMPu5000026142_Citeromyces_matritensis@Seq_5771 or yHMPu5000034607_Saccharomycopsis_capsularis@Seq_980 or yHMPu5000034625_Pichia_kudriavzevii@Seq_2148 or yHMPu5000034631_Martiniozyma_abiesophila@Seq_10929 or yHMPu5000034631_Martiniozyma_abiesophila@Seq_1206 or yHMPu5000034631_Martiniozyma_abiesophila@Seq_12580 or yHMPu5000034631_Martiniozyma_abiesophila@Seq_3015 or yHMPu5000034631_Martiniozyma_abiesophila@Seq_6808 or yHMPu5000034655_Botryozyma_nematodophila@Seq_9815 or yHMPu5000034671_Blastobotrys_peoriensis@Seq_1022 or yHMPu5000034673_Blastobotrys_nivea@Seq_6326 or yHMPu5000034754_Lipomyces_arxii@Seq_620 or yHMPu5000034754_Lipomyces_arxii@Seq_6365 or yHMPu5000034754_Lipomyces_arxii@Seq_6741 or yHMPu5000034760_Lipomyces_kononenkoae@Seq_1189 or yHMPu5000034947_Ambrosiozyma_philentoma@Seq_233 or yHMPu5000034952_Citeromyces_siamensis@Seq_12537 or yHMPu5000034952_Citeromyces_siamensis@Seq_8934 or yHMPu5000034974_Deakozyma_indianensis@Seq_2743 or yHMPu5000035261_Candida_ponderosae@Seq_6230 or yHMPu5000035274_Wickerhamomyces_alni@Seq_1626 or yHMPu5000035645_Yarrowia_divulgata@Seq_3641 or yHMPu5000035699_Cyberlindnera_maclurae@Seq_5696

299. lactaldehyde dehydrogenase (r_0696)
   (S)-lactaldehyde + H2O + NAD -> (S)-lactate + 2 H+ + NADH  (cytoplasm)
   Genes: YGL039W

300. L-lactate transport (r_1206)
   (S)-lactate [cytoplasm] <-> (S)-lactate [mitochondrion]
   Genes: JEN1

301. (S)-lactate:oxygen 2-oxidoreductase (decarboxylating) (r_4686), EC 1.13.12.4
   (S)-lactate + oxygen -> acetate + CO2 + H2O  (cytoplasm)
   Genes: Aspergillus_nidulans@Seq_1060 or Xylona_heveae@Seq_6639 or Lachancea_fermentati@Seq_2357 or yHMPu5000035652_Torulaspora_maleeae@Seq_264

302. (S)-Lactate:D+ oxidoreductase (r_4753), EC 1.1.1.27
   (S)-lactate + NAD <-> H+ + NADH + pyruvate  (cytoplasm)
   Genes: Lachancea_cidri@Seq_4450 or Lachancea_fermentati@Seq_1522 or Lachancea_fermentati@Seq_735 or Stagonospora_nodorum@Seq_10830

303. (R)-Lactate:D+ oxidoreductase (r_4752), EC 1.1.1.28
   H+ + NADH + pyruvate -> (R)-lactate + NAD  (cytoplasm)
   Genes: Arxula_adeninivorans@Seq_2891 or Coccidioides_immitis@Seq_5471

304. D-lactate transport (r_1136)
   (R)-lactate [extracellular] + H+ [extracellular] <-> (R)-lactate [cytoplasm] + H+ [cytoplasm]
   Genes: JEN1

305. D-lactate transport (r_1137)
   (R)-lactate [cytoplasm] + H+ [cytoplasm] -> (R)-lactate [mitochondrion] + H+ [mitochondrion]

306. (R)-lactate hydro-lyase (r_4236), EC 4.2.1.130
   (R)-lactate + H+ <-> H2O + methylglyoxal  (cytoplasm)
   Genes: HSP32
   Note: NOTES: added after new annotation (PR #142)

307. (R)-lactate hydro-lyase (r_4843), EC 4.2.1.130
   H2O + methylglyoxal -> (R)-lactate + H+  (cytoplasm)
   Genes: Candida_sojae@Seq_2693 or Metschnikowia_borealis@Seq_2776 or Metschnikowia_borealis@Seq_295 or Metschnikowia_borealis@Seq_3506 or Metschnikowia_borealis@Seq_465 or Metschnikowia_cerradonensis@Seq_3899 or Metschnikowia_cerradonensis@Seq_4081 or Metschnikowia_cerradonensis@Seq_6442 or Metschnikowia_continentalis@Seq_5233 or Metschnikowia_continentalis@Seq_587 or Metschnikowia_ipomoeae@Seq_2512 or Metschnikowia_lockheadii@Seq_850 or Metschnikowia_matae@Seq_2387 or Metschnikowia_matae@Seq_3362 or Metschnikowia_matae@Seq_565 or Metschnikowia_matae_maris@Seq_6223 or Metschnikowia_matae_maris@Seq_6332 or Metschnikowia_mauinuiana@Seq_1741 or Metschnikowia_santaceciliae@Seq_1133 or Metschnikowia_santaceciliae@Seq_2327 or Metschnikowia_santaceciliae@Seq_2936 or Metschnikowia_santaceciliae@Seq_3050 or Metschnikowia_santaceciliae@Seq_3222 or Pichia_membranifaciens@Seq_1402 or Schizosaccharomyces_pombe@Seq_5026 or yHMPu5000034754_Lipomyces_arxii@Seq_6876 or yHMPu5000035659_Saturnispora_dispora@Seq_2102

308. R02528 (r_4948), EC 1.1.1.-
   H+ + methylglyoxal + NADPH -> NADP(+) + hydroxyacetone  (cytoplasm)
   Genes: yHMPu5000034742_Lipomyces_suomiensis@Seq_2489 or yHMPu5000034887_Ogataea_trehaloabstinens@Seq_3869 or yHMPu5000035047_Barnettozyma_pratensis@Seq_382 or Coccidioides_immitis@Seq_4320 or yHMPu5000034631_Martiniozyma_abiesophila@Seq_10929 or Stagonospora_nodorum@Seq_4199

309. (S)-3-Hydroxybutanoyl-CoA:DP+ oxidoreductase (r_5081), EC 3.5.5.1
   NADP(+) + 3-hydroxybutanoyl-CoA <-> acetoacetyl-CoA + H+ + NADPH  (cytoplasm)
   Genes: Candida_versatilis@Seq_3576 or Fusarium_graminearum@Seq_2249 or Lipomyces_starkeyi@Seq_7051 or yHMPu5000034635_Nadsonia_fulvescens@Seq_2608 or yHMPu5000035282_Trigonopsis_vinaria@Seq_3748

310. (S)-3-Hydroxybutanoyl-CoA:D+ oxidoreductase (r_4633), EC 1.1.1.35
   NAD + (3S)-hydroxybutanoyl-CoA <-> acetoacetyl-CoA + H+ + NADH  (cytoplasm)
   Genes: Candida_versatilis@Seq_3576 or Coccidioides_immitis@Seq_9397 or yHMPu5000034635_Nadsonia_fulvescens@Seq_2608 or yHMPu5000035677_Kodamaea_ohmeri@Seq_944

311. (S)-3-Hydroxybutanoyl-CoA:DP+ oxidoreductase (r_4665), EC 1.1.1.157, 1.1.1.35
   acetoacetyl-CoA + H+ + NADPH -> NADP(+) + (3S)-hydroxybutanoyl-CoA  (cytoplasm)
   Genes: Candida_versatilis@Seq_3576 or Fusarium_graminearum@Seq_2249 or Lipomyces_starkeyi@Seq_7051 or yHMPu5000034635_Nadsonia_fulvescens@Seq_2608 or yHMPu5000035282_Trigonopsis_vinaria@Seq_3748

312. p-Cumic alcohol:DP+ oxidoreductase (r_5089), EC 2.3.1.168
   H2O + NADP(+) + betaine aldehyde <-> 2 H+ + NADPH + betaine  (cytoplasm)
   Genes: Botrytis_cinerea@Seq_11849 or Schizosaccharomyces_pombe@Seq_1059 or Xylona_heveae@Seq_242

313. p-cumic alcohol:D+ oxidoreductase (r_4672), EC 1.2.1.8
   H2O + NAD + betaine aldehyde <-> 2 H+ + NADH + betaine  (cytoplasm)
   Genes: Botrytis_cinerea@Seq_11849 or Schizosaccharomyces_pombe@Seq_1059 or Xylona_heveae@Seq_242

314. carbonyl reductase (r_5090), EC 1.2.1.8
   H+ + NADPH + 4-(N-nitrosomethylamino)-1-(3-pyridyl)butan-1-one <-> NADP(+) + 4-(Methylnitrosamino)-1-(3-pyridyl)-1-butanol  (cytoplasm)
   Genes: Arthrobotrys_oligospora@Seq_2054 or Saitoella_complicata@Seq_378 or Stagonospora_nodorum@Seq_4262 or Stagonospora_nodorum@Seq_4517

315. beta-D-Glucose:DP+ 1-oxoreductase (r_5100), EC 1.1.1.47
   NADP(+) + beta-D-Glucose <-> H+ + NADPH + D-glucono-1,5-lactone  (cytoplasm)
   Genes: yHMPu5000034899_Ogataea_kodamae@Seq_90

316. "D-Glucono-1,5-lactone lactonohydrolase" (r_4831), EC 3.1.1.17
   H2O + D-glucono-1,5-lactone -> H+ + D-gluconate  (cytoplasm)
   Genes: Botrytis_cinerea@Seq_8904 or Candida_versatilis@Seq_1111 or Candida_versatilis@Seq_4461 or Fusarium_graminearum@Seq_2320 or Fusarium_graminearum@Seq_6801 or yHMPu5000034660_Diddensiella_caesifluorescens@Seq_5052 or yHMPu5000034749_Lipomyces_mesembrius@Seq_490 or yHMPu5000035242_Zygoascus_ofunaensis@Seq_615

317. ATP:D-Gluconate 6-phosphotransferase (r_4232), EC 2.7.1.12
   ATP + D-gluconate -> 6-phospho-D-gluconate + ADP + H+  (cytoplasm)
   Genes: YDR248C
   Note: NOTES: added after new annotation (PR #142)

318. 6-Phospho-D-gluconate transport in/out via proton symport (r_4458)
   H+ [extracellular] + 6-phospho-D-gluconate [extracellular] <-> 6-phospho-D-gluconate [cytoplasm] + H+ [cytoplasm]
   Note: NOTES: added after the Biolog update (PR #149); seed:rxn05482;6-phospho-D-gluconate_P Source

319. ATP:D-Gluconate 6-phosphotransferase (r_4566), EC 2.7.1.12
   6-phospho-D-gluconate + ADP + H+ -> ATP + D-gluconate  (cytoplasm)
   Note: NOTES: metabolites observed in metabolomics data (PR #156)

320. D-gluconate transport via proton symport, reversible (r_5202)
   H+ [cytoplasm] + D-gluconate [cytoplasm] <-> H+ [extracellular] + D-gluconate [extracellular]

321. 6-phosphogluconate phosphatase (r_4567), EC 3.1.3.-, 3.1.3.2, 3.1.3.29
   6-phospho-D-gluconate -> phosphate + D-gluconate  (cytoplasm)
   Note: NOTES: metabolites observed in metabolomics data (PR #156)

322. 6-phospho-D-gluconate:D+ 2-oxidoreductase (decarboxylating) (r_4842), EC 1.1.1.343, 1.1.1.351
   6-phospho-D-gluconate + NAD -> CO2 + D-ribulose 5-phosphate + NADH  (cytoplasm)
   Genes: Metschnikowia_cerradonensis@Seq_557 or Metschnikowia_mauinuiana@Seq_1166 or Metschnikowia_santaceciliae@Seq_821 or Saitoella_complicata@Seq_1191 or yHMPu5000034631_Martiniozyma_abiesophila@Seq_8212 or yHMPu5000035274_Wickerhamomyces_alni@Seq_4229 or yHMPu5000035684_Kloeckera_hatyaiensis@Seq_2575

323. beta-D-Glucose:D+ 1-oxoreductase (r_5099), EC 3.2.1.169
   NAD + beta-D-Glucose <-> H+ + NADH + D-glucono-1,5-lactone  (cytoplasm)
   Genes: yHMPu5000034899_Ogataea_kodamae@Seq_90

324. "bromobenzene, DPH:oxygen oxidoreductase (RH-hydroxylating or -epoxidizing)" (r_5104), EC 3.2.1.31
   H+ + NADPH + oxygen + bromobenzene <-> H2O + NADP(+) + Bromobenzene-3,4-oxide  (cytoplasm)
   Genes: Fusarium_graminearum@Seq_3536 or Fusarium_graminearum@Seq_5397 or Fusarium_graminearum@Seq_714 or Stagonospora_nodorum@Seq_2919

325. "bromobenzene, DPH:oxygen oxidoreductase (RH-hydroxylating or -epoxidizing)" (r_5105), EC 1.14.13.-, 1.14.14.1
   H+ + NADPH + oxygen + bromobenzene <-> H2O + NADP(+) + Bromobenzene-2,3-oxide  (cytoplasm)
   Genes: Fusarium_graminearum@Seq_3536 or Fusarium_graminearum@Seq_5397 or Fusarium_graminearum@Seq_714 or Stagonospora_nodorum@Seq_2919

326. Coniferyl aldehyde:DP oxidoreductase (r_5117), EC 1.2.1.68
   H2O + NADP(+) + (E)-coniferyl aldehyde <-> 2 H+ + NADPH + ferulate  (cytoplasm)
   Genes: Metschnikowia_matae_maris@Seq_4975

327. Ferulate:CoA ligase (AMP-forming) (r_4716), EC 6.2.1.12, 6.2.1.34
   ATP + CoA + ferulate -> AMP + diphosphate + feruloyl-CoA  (cytoplasm)
   Genes: Aspergillus_nidulans@Seq_6278 or Candida_versatilis@Seq_2066 or Aspergillus_nidulans@Seq_10519 or Botrytis_cinerea@Seq_15110 or Saitoella_complicata@Seq_2076 or Aspergillus_nidulans@Seq_3785 or Fusarium_graminearum@Seq_316 or Coccidioides_immitis@Seq_7777 or Arthrobotrys_oligospora@Seq_1782 or Saitoella_complicata@Seq_6361 or Yarrowia_lipolytica@Seq_2595 or Neurospora_crassa@Seq_4582 or Xylona_heveae@Seq_7674 or Aspergillus_nidulans@Seq_10195 or yHMPu5000035645_Yarrowia_divulgata@Seq_495 or Coccidioides_immitis@Seq_4073 or Neurospora_crassa@Seq_8617 or Coccidioides_immitis@Seq_2083 or Aspergillus_nidulans@Seq_1691 or Candida_versatilis@Seq_2347

328. Coniferyl aldehyde:DP+ oxidoreductase (CoA-feruloylating) (r_4796), EC 1.2.1.44
   H+ + NADPH + feruloyl-CoA -> CoA + NADP(+) + (E)-coniferyl aldehyde  (cytoplasm)
   Genes: Fusarium_graminearum@Seq_9545 or yHMPu5000035665_Middelhovenomyces_tepae@Seq_3271

329. Bilirubin:DP+ oxidoreductase (r_5129), EC 1.3.1.24
   NADP(+) + bilirubin <-> H+ + NADPH + biliverdin  (cytoplasm)
   Genes: Stagonospora_nodorum@Seq_3558

330. Bilirubin:D+ oxidoreductase (r_5128), EC 1.2.1.27
   NAD + bilirubin <-> H+ + NADH + biliverdin  (cytoplasm)
   Genes: Stagonospora_nodorum@Seq_3558

331. FADH2:DP+ oxidoreductase (r_5130), EC 1.3.1.24
   FAD + 2 H+ + NADPH <-> FADH2 + NADP(+)  (cytoplasm)
   Genes: Stagonospora_nodorum@Seq_3558

332. "1,2-Dihydronaphthalene-1,2-diol dehydrogenase" (r_5131), EC 1.5.1.30, 1.5.1.45
   NADP(+) + 1,2-dihydronaphthalene-1,2-diol -> H+ + NADPH + naphthalene-1,2-diol  (cytoplasm)
   Genes: Lipomyces_starkeyi@Seq_2167 or yHMPu5000034670_Blastobotrys_proliferans@Seq_3144 or yHMPu5000034947_Ambrosiozyma_philentoma@Seq_3774 or yHMPu5000041863_Candida_gorgasii@Seq_3415

333. R07498 (r_5136), EC 6.3.2.11
   NADP(+) + 5alpha-cholest-8-en-3beta-ol <-> H+ + NADPH + zymosterol  (cytoplasm)
   Genes: Lipomyces_starkeyi@Seq_5712 or Stagonospora_nodorum@Seq_9640 or Stagonospora_nodorum@Seq_9903 or Saitoella_complicata@Seq_1511

334. cholestenol delta-isomerase, lumped reaction (r_1682)
   oxygen + S-adenosyl-L-methionine + zymosterol -> ergosta-5,7,22,24(28)-tetraen-3beta-ol + H+ + 2 H2O + S-adenosyl-L-homocysteine  (cytoplasm)

335. ergosta-5,6,22,24,(28)-tetraen-3beta-ol transport (r_1754)
   ergosta-5,7,22,24(28)-tetraen-3beta-ol [cytoplasm] <-> ergosta-5,7,22,24(28)-tetraen-3beta-ol [endoplasmic reticulum]

336. ergosta-5,7,22,24(28)-tetraen-3beta-ol transport (r_2139)
   ergosta-5,7,22,24(28)-tetraen-3beta-ol [extracellular] <-> ergosta-5,7,22,24(28)-tetraen-3beta-ol [cytoplasm]

337. S-adenosyl-L-homocysteine transport (r_2042)
   S-adenosyl-L-homocysteine [cytoplasm] <-> S-adenosyl-L-homocysteine [mitochondrion]

338. S-adenosyl-L-homocysteine transport, cytoplasm-ER membrane (r_3548)
   S-adenosyl-L-homocysteine [cytoplasm] <-> S-adenosyl-L-homocysteine [endoplasmic reticulum membrane]

339. Cytochrome c lysine N-methyltransferase 1 (EC 2.1.1.59) (r_4192)
   S-adenosyl-L-methionine + [cytochrome c]-L-lysine <-> H+ + S-adenosyl-L-homocysteine + [cytochrome c]-N6-methyl-L-lysine  (cytoplasm)
   Genes: CTM1
   Note: NOTES: added after new annotation (PR #142)

340. S-Adenosyl-L-methionine:protein-C-terminal-S-farnesyl-L-cysteine O-methyltransferase (r_4233), EC 2.1.1.100
   S-adenosyl-L-methionine + Protein C-terminal S-farnesyl-L-cysteine <-> S-adenosyl-L-homocysteine + Protein C-terminal S-farnesyl-L-cysteine methyl ester  (cytoplasm)
   Genes: STE14
   Note: NOTES: added after new annotation (PR #142)

341. S-adenosyl-L-methionine:carnosine N-methyltransferase (r_4312), EC 2.1.1.22
   S-adenosyl-L-methionine + carnosine <-> H+ + S-adenosyl-L-homocysteine + anserine  (cytoplasm)
   Genes: YNL092W
   Note: NOTES: added after new annotation (PR #142)

342. S-adenosyl-L-methionine:2-Hydroxyestrone O-methyltransferase (r_5092), EC 1.4.3.21, 1.4.3.6
   S-adenosyl-L-methionine + 2-hydroxyestrone <-> H+ + S-adenosyl-L-homocysteine + 2-methoxyestrone  (cytoplasm)
   Genes: Metschnikowia_continentalis@Seq_6425 or Metschnikowia_continentalis@Seq_662 or Metschnikowia_santaceciliae@Seq_1206 or Spathaspora_hagerdaliae@Seq_6165 or yHMPu5000034671_Blastobotrys_peoriensis@Seq_5718

343. R04764 (r_5093), EC 2.1.1.6
   S-adenosyl-L-methionine + 2-hydroxy-17beta-estradiol <-> H+ + S-adenosyl-L-homocysteine + 2-methoxy-17beta-estradiol  (cytoplasm)
   Genes: Metschnikowia_continentalis@Seq_6425 or Metschnikowia_continentalis@Seq_662 or Metschnikowia_santaceciliae@Seq_1206 or Spathaspora_hagerdaliae@Seq_6165 or yHMPu5000034671_Blastobotrys_peoriensis@Seq_5718

344. "caffeic aldehyde:3,4-dihydroxy-trans-cinnamate 3-O-methyltransferase" (r_5132), EC 1.3.1.20
   H+ + S-adenosyl-L-homocysteine + (E)-coniferyl aldehyde <-> S-adenosyl-L-methionine + (E)-caffeyl aldehyde  (cytoplasm)
   Genes: Aspergillus_nidulans@Seq_1780

345. 3-isopropylmalate 3-methyltransferase (r_0059), EC 2.1.1.145
   (2R,3S)-3-isopropylmalate + S-adenosyl-L-methionine -> 3-hydroxy-2-isopropyl-4-methoxy-4-oxobutanoate + S-adenosyl-L-homocysteine  (cytoplasm)
   Genes: TMT1

346. "S-adenosyl-L-methionine:3,4-dihydroxy-trans-cinnamate 3-O-methyltransferase" (r_5133), EC 2.1.1.68
   S-adenosyl-L-methionine + (E)-caffeyl alcohol <-> H+ + S-adenosyl-L-homocysteine + (E)-coniferol  (cytoplasm)
   Genes: Aspergillus_nidulans@Seq_1780

347. "S-adenosyl-L-methionine:3,4-dihydroxy-trans-cinnamate 3-O-methyltransferase" (r_5134), EC 2.1.1.68
   S-adenosyl-L-methionine + (E)-5-hydroxyconiferyl alcohol <-> H+ + S-adenosyl-L-homocysteine + (E)-sinapyl alcohol  (cytoplasm)
   Genes: Aspergillus_nidulans@Seq_1780

348. diphthine synthase (r_0359), EC 2.1.1.314
   2-(3-amino-3-carboxypropyl)-L-histidine + S-adenosyl-L-methionine -> 2-[3-carboxy-3-(methylammonio)propyl]-L-histidine + H+ + S-adenosyl-L-homocysteine  (cytoplasm)
   Genes: DPH5

349. hnRNP arginine N-methyltransferase (r_0541), EC 2.1.1.-
   L-histidine + S-adenosyl-L-methionine -> H+ + N(pros)-methyl-L-histidine + S-adenosyl-L-homocysteine  (cytoplasm)
   Genes: HMT1

350. nicotinamide N-methyltransferase (r_0782), EC 2.1.1.-
   nicotinamide + S-adenosyl-L-methionine -> 1-methylnicotinamide + S-adenosyl-L-homocysteine  (cytoplasm)
   Genes: NNT1

351. trans-aconitate 3-methyltransferase (r_1046), EC 2.1.1.145
   S-adenosyl-L-methionine + trans-aconitate -> (2E)-3-(methoxycarbonyl)pent-2-enedioic acid + S-adenosyl-L-homocysteine  (cytoplasm)
   Genes: TMT1

352. S-adenosyl-L-methionine transport (r_1256)
   S-adenosyl-L-methionine [cytoplasm] <-> S-adenosyl-L-methionine [mitochondrion]
   Genes: PET8

353. protein N6-(octanoyl)lysine:sulfur sulfurtransferase (r_4323), EC 2.8.1.8
   2 S-adenosyl-L-methionine + Protein N6-(octanoyl)lysine + 2 Sulfur donor <-> 2 L-methionine + Protein N6-(lipoyl)lysine + 2 5'-Deoxyadenosine  (mitochondrion)
   Genes: LIP5
   Note: NOTES: added after new annotation (PR #142)

354. methionine transport (r_1935)
   L-methionine [mitochondrion] -> L-methionine [cytoplasm]
   Genes: GNP1

355. L-methionine transport (r_1214)
   H+ [extracellular] + L-methionine [extracellular] <-> H+ [cytoplasm] + L-methionine [cytoplasm]
   Genes: GNP1 or MUP1 or MUP3

356. L-methionine:thioredoxin-disulfide S-oxidoreductase (r_4186), EC 1.8.4.11
   H2O + L-methionine + TRX1 disulphide <-> TRX1 + L-methionine (S)-S-oxide  (cytoplasm)
   Genes: MXR1
   Note: NOTES: added after new annotation (PR #142)

357. hydrogen peroxide reductase (thioredoxin) (r_0550), EC 1.11.1.15
   hydrogen peroxide + TRX1 -> 2 H2O + TRX1 disulphide  (cytoplasm)
   Genes: TSA1 and TRX2

358. oxidized thioredoxin transport (r_1991)
   TRX1 disulphide [cytoplasm] <-> TRX1 disulphide [peroxisome]

359. L-methionine:oxidized-thioredoxin S-oxidoreductase (r_4202), EC 1.8.4.14
   H2O + L-methionine + TRX1 disulphide <-> TRX1 + L-Methionine S-oxide  (cytoplasm)
   Genes: YKL069W
   Note: NOTES: added after new annotation (PR #142)

360. ribonucleoside-triphosphate reductase (ATP) (r_0970)
   ATP + TRX1 -> dATP + H2O + TRX1 disulphide  (cytoplasm)
   Genes: TRX2

361. dATP deamination (r_1723)
   dATP + H+ + H2O -> ammonium + dITP  (cytoplasm)

362. Inosine triphosphate pyrophosphatase (ITPase) (Inosine triphosphatase) (EC 3.6.1.9) (Hydroxylaminopurine sensitivity protein 1) (Non-canonical purine NTP pyrophosphatase) (Non-standard purine NTP pyrophosphatase) (Nucleoside-triphosphate diphosphatase) (Nucleoside-triphosphate pyrophosphatase) (NTPase) (r_4266)
   dATP + H2O -> dAMP + diphosphate + H+  (cytoplasm)
   Genes: HAM1
   Note: NOTES: added after new annotation (PR #142)

363. 5'-nucleotidase (dAMP) (r_1614)
   dAMP + H2O -> 2'-deoxyadenosine + phosphate  (cytoplasm)
   Genes: Alloascoidea_hylecoeti@Seq_335 or Aspergillus_nidulans@Seq_5734 or Candida_sojae@Seq_2577 or Candida_sojae@Seq_3351 or Candida_tropicalis@Seq_1528 or Candida_tropicalis@Seq_4072 or Cyberlindnera_jadinii@Seq_1872 or Fusarium_graminearum@Seq_4952 or Kuraishia_capsulata@Seq_1117 or Saitoella_complicata@Seq_580 or yHMPu5000034748_Lipomyces_oligophaga@Seq_4095 or yHMPu5000034904_Ogataea_nonfermentans@Seq_2519 or yHMPu5000034932_Kuraishia_ogatae@Seq_5368 or yHMPu5000034952_Citeromyces_siamensis@Seq_1655 or yHMPu5000035688_Cyberlindnera_xylosilytica@Seq_4565

364. deoxyadenylate kinase (r_1729)
   ATP + dAMP <-> ADP + dADP  (cytoplasm)
   Genes: FAP7

365. dADP transport (r_1720)
   dADP [cytoplasm] <-> dADP [nucleus]

366. dADP deamination (r_1725)
   dADP + H+ + H2O -> ammonium + dIDP  (cytoplasm)

367. DNA pseudoreaction (r_4050)
   0.0036 dAMP + 0.0024 dCMP + 0.0024 dGMP + 0.0036 dTMP -> DNA  (cytoplasm)

368. Endopolyphosphatase (EC 3.6.1.10) (Deoxyadenosine triphosphate phosphohydrolase) (dATP phosphohydrolase) (EC 3.6.1.-) (Exopolyphosphatase) (EC 3.6.1.11) (Phosphate metabolism protein 5) (r_4335)
   dATP + H2O -> dADP + H+ + phosphate  (cytoplasm)
   Genes: PPN1
   Note: NOTES: added after new annotation (PR #142)

369. TRX1 disulphide transport (r_4612)
   TRX1 disulphide [cytoplasm] <-> TRX1 disulphide [nucleus]
   Note: NOTES: added after Gapfilling (PR #185); MNXR104921

370. ribonucleoside-triphosphate reductase (CTP) (r_0971)
   CTP + TRX1 -> dCTP + H2O + TRX1 disulphide  (cytoplasm)
   Genes: TRX2

371. dCTP nucleotidohydrolase;deoxycytidine 5'-triphosphate diphosphohydrolase (r_4741), EC 3.6.1.12, 3.6.1.65, 3.6.1.9
   dCTP + H2O -> dCMP + diphosphate + H+  (cytoplasm)
   Genes: Fusarium_graminearum@Seq_7687

372. 5'-nucleotidase (dCMP) (r_1615)
   dCMP + H2O -> deoxycytidine + phosphate  (cytoplasm)
   Genes: Alloascoidea_hylecoeti@Seq_335 or Aspergillus_nidulans@Seq_5734 or Candida_sojae@Seq_2577 or Candida_sojae@Seq_3351 or Candida_tropicalis@Seq_1528 or Candida_tropicalis@Seq_4072 or Cyberlindnera_jadinii@Seq_1872 or Fusarium_graminearum@Seq_4952 or Kuraishia_capsulata@Seq_1117 or Saitoella_complicata@Seq_580 or yHMPu5000034748_Lipomyces_oligophaga@Seq_4095 or yHMPu5000034904_Ogataea_nonfermentans@Seq_2519 or yHMPu5000034932_Kuraishia_ogatae@Seq_5368 or yHMPu5000034952_Citeromyces_siamensis@Seq_1655 or yHMPu5000035688_Cyberlindnera_xylosilytica@Seq_4565

373. cytidylate kinase (dCMP) (r_1704)
   ATP + dCMP <-> ADP + dCDP  (cytoplasm)

374. dCDP transport (r_1721)
   dCDP [cytoplasm] <-> dCDP [nucleus]

375. dCDP nucleotidohydrolase (r_4740), EC 3.6.1.12, 3.6.1.6
   dCDP + H2O -> dCMP + H+ + phosphate  (cytoplasm)
   Genes: Fusarium_graminearum@Seq_7687

376. ribonucleoside-triphosphate reductase (GTP) (r_0972)
   GTP + TRX1 -> dGTP + H2O + TRX1 disulphide  (cytoplasm)
   Genes: TRX2

377. nucleoside-triphosphatase (dGTP) (r_1975)
   dGTP + H2O -> dGDP + H+ + phosphate  (cytoplasm)

378. dGDP transport (r_1737)
   dGDP [cytoplasm] <-> dGDP [nucleus]

379. nucleoside-diphosphatase (dGDP) (r_1974)
   dGDP + H2O -> dGMP + H+ + phosphate  (cytoplasm)

380. 5'-nucleotidase (dGMP) (r_1616)
   dGMP + H2O -> 2'-deoxyguanosine + phosphate  (cytoplasm)
   Genes: Alloascoidea_hylecoeti@Seq_335 or Aspergillus_nidulans@Seq_5734 or Candida_sojae@Seq_2577 or Candida_sojae@Seq_3351 or Candida_tropicalis@Seq_1528 or Candida_tropicalis@Seq_4072 or Cyberlindnera_jadinii@Seq_1872 or Fusarium_graminearum@Seq_4952 or Kuraishia_capsulata@Seq_1117 or Saitoella_complicata@Seq_580 or yHMPu5000034748_Lipomyces_oligophaga@Seq_4095 or yHMPu5000034904_Ogataea_nonfermentans@Seq_2519 or yHMPu5000034932_Kuraishia_ogatae@Seq_5368 or yHMPu5000034952_Citeromyces_siamensis@Seq_1655 or yHMPu5000035688_Cyberlindnera_xylosilytica@Seq_4565

381. 2'-Deoxyguanosine 5'-triphosphate diphosphohydrolase (r_4267), EC 3.6.1.9
   dGTP + H2O -> dGMP + diphosphate + H+  (cytoplasm)
   Genes: HAM1
   Note: NOTES: added after new annotation (PR #142)

382. ribonucleoside-triphosphate reductase (UTP) (r_0973)
   UTP + TRX1 -> dUTP + H2O + TRX1 disulphide  (cytoplasm)
   Genes: TRX2

383. reduced thioredoxin transport (r_2037)
   TRX1 [cytoplasm] <-> TRX1 [peroxisome]

384. L-methionine S-oxide transport via diffusion (extracellular) (r_4478)
   L-Methionine S-oxide [extracellular] <-> L-Methionine S-oxide [cytoplasm]
   Note: NOTES: added after the Biolog update (PR #149); seed:rxn08915;L-Methionine S-oxide_S Source

385. L-methionine:oxidized-thioredoxin S-oxidoreductase (r_4979), EC 1.8.4.11, 1.8.4.13, 1.8.4.14
   H+ + L-methionine (S)-S-oxide + thioredoxin -> H2O + L-methionine + TRX1 disulphide  (cytoplasm)
   Genes: Yarrowia_keelungensis@Seq_2603 or yHMPu5000035279_Tortispora_starmeri@Seq_1271 or yHMPu5000034952_Citeromyces_siamensis@Seq_7917

386. L-Methionine:oxygen oxidoreductase (deaminating) (r_5121), EC 1.4.3.16, 1.4.3.2
   H2O + L-methionine + oxygen -> 4-methylthio-2-oxobutanoate + ammonium + hydrogen peroxide  (cytoplasm)
   Genes: Aspergillus_nidulans@Seq_10057 or Fusarium_graminearum@Seq_1473 or Neurospora_crassa@Seq_10341

387. octanoyl-[acp]:sulfur sulfurtransferase (r_4324), EC 2.8.1.8
   octanoyl-ACP + 2 S-adenosyl-L-methionine + 2 Sulfur donor <-> 2 L-methionine + Lipoyl-[acp] + 2 5'-Deoxyadenosine  (mitochondrion)
   Genes: LIP5
   Note: NOTES: added after new annotation (PR #142)

388. lipoyl-[acp]:protein N6-lipoyltransferase (r_4281), EC 2.3.1.181
   Apoprotein + Lipoyl-[acp] <-> ACP1 + Protein N6-(lipoyl)lysine  (mitochondrion)
   Genes: LIP2
   Note: NOTES: added after new annotation (PR #142)

389. octanoyl-[acp]:protein N6-octanoyltransferase (r_4280), EC 2.3.1.181
   octanoyl-ACP + Apoprotein <-> ACP1 + Protein N6-(octanoyl)lysine  (mitochondrion)
   Genes: LIP2
   Note: NOTES: added after new annotation (PR #142)